N(7)-methylguanine-tRNA biosynthesis in Coniosporium apollinis CBS 100218

Class: tRNA modification. Proteins placed by automatic annotation (unreviewed entries).

Member: tRNA (guanine(46)-N(7))-methyltransferase (EC 2.1.1.33). Genes: TRM8 (W97_06675, R7YZU0)
  guanosine(46) in tRNA + S-adenosyl-L-methionine = N(7)-methylguanosine(46) in tRNA + S-adenosyl-L-homocysteine [RHEA:42708]
Other members. Genes: W97_03448 (R7YQU1)
